RNA processing > RNA modification > tRNA methylation > tRNA guanosine-methyltransferase (TRM5)
Ananas comosus, MapMan bin assignment (PLAZA 5.0)

Identifier: 16.5.7.10
Parent bin: RNA processing > RNA modification > tRNA methylation

Genes assigned to this bin (2):
- LOC109713401 (tRNA (guanine(37)-N1)-methyltransferase 1)
- Aco008049
